Steroid biosynthesis in Schizosaccharomyces pombe (part 3 of 3)
Subsystem of ecModel_batch_curated (Yeast-Species-GEMs, ec_Schizosaccharomyces_pombe_GEM), a genome-scale metabolic model of Schizosaccharomyces pombe. It holds 300 reactions and 24 genes.

214. TAG lipase (1-18:1, 2-18:1, 3-18:1), lipid particle (No1) (r_3295No1)
   2.3721e-07 prot_P87056 [cytoplasm] + pmet_r_3295 [lipid particle] -> H+ [lipid particle] + oleate [lipid particle] + diglyceride (1-18:1, 2-18:1) [lipid particle]
   Genes: YDJ8_SCHPO

215. TAG lipase (1-18:1, 2-18:1, 3-18:1), lipid particle (No2) (r_3295No2)
   2.05e-05 prot_Q9Y827 [cytoplasm] + pmet_r_3295 [lipid particle] -> H+ [lipid particle] + oleate [lipid particle] + diglyceride (1-18:1, 2-18:1) [lipid particle]
   Genes: YEX5_SCHPO

216. TAG lipase (1-18:1, 2-18:1, 3-18:1), lipid particle (No3) (r_3295No3)
   5.623e-07 prot_Q9Y7P3 [cytoplasm] + pmet_r_3295 [lipid particle] -> H+ [lipid particle] + oleate [lipid particle] + diglyceride (1-18:1, 2-18:1) [lipid particle]
   Genes: TLG3_SCHPO

217. PC phospholipase A2 (1-16:0, 2-16:1), lipid particle (No1) (r_3316No1)
   H2O [lipid particle] + phosphatidylcholine (1-16:0, 2-16:1) [lipid particle] + 2.05e-05 prot_Q9Y827 [cytoplasm] -> H+ [lipid particle] + palmitoleate [lipid particle] + 1-acylglycerophosphocholine (16:0) [lipid particle]
   Genes: YEX5_SCHPO

218. PC phospholipase A2 (1-16:1, 2-16:1), lipid particle (No1) (r_3317No1)
   H2O [lipid particle] + phosphatidylcholine (1-16:1, 2-16:1) [lipid particle] + 2.05e-05 prot_Q9Y827 [cytoplasm] -> H+ [lipid particle] + palmitoleate [lipid particle] + 1-acylglycerophosphocholine (16:1) [lipid particle]
   Genes: YEX5_SCHPO

219. PC phospholipase A2 (1-18:0, 2-16:1), lipid particle (No1) (r_3318No1)
   H2O [lipid particle] + phosphatidylcholine (1-18:0, 2-16:1) [lipid particle] + 2.05e-05 prot_Q9Y827 [cytoplasm] -> H+ [lipid particle] + palmitoleate [lipid particle] + 1-acylglycerophosphocholine (18:0) [lipid particle]
   Genes: YEX5_SCHPO

220. PC phospholipase A2 (1-18:1, 2-16:1), lipid particle (No1) (r_3319No1)
   H2O [lipid particle] + phosphatidylcholine (1-18:1, 2-16:1) [lipid particle] + 2.05e-05 prot_Q9Y827 [cytoplasm] -> H+ [lipid particle] + palmitoleate [lipid particle] + 1-acylglycerophosphocholine (18:1) [lipid particle]
   Genes: YEX5_SCHPO

221. PC phospholipase A2 (1-16:0, 2-18:1), lipid particle (No1) (r_3320No1)
   H2O [lipid particle] + phosphatidylcholine (1-16:0, 2-18:1) [lipid particle] + 2.05e-05 prot_Q9Y827 [cytoplasm] -> H+ [lipid particle] + oleate [lipid particle] + 1-acylglycerophosphocholine (16:0) [lipid particle]
   Genes: YEX5_SCHPO

222. PC phospholipase A2 (1-16:1, 2-18:1), lipid particle (No1) (r_3321No1)
   H2O [lipid particle] + phosphatidylcholine (1-16:1, 2-18:1) [lipid particle] + 2.05e-05 prot_Q9Y827 [cytoplasm] -> H+ [lipid particle] + oleate [lipid particle] + 1-acylglycerophosphocholine (16:1) [lipid particle]
   Genes: YEX5_SCHPO

223. PC phospholipase A2 (1-18:0, 2-18:1), lipid particle (No1) (r_3322No1)
   H2O [lipid particle] + phosphatidylcholine (1-18:0, 2-18:1) [lipid particle] + 2.05e-05 prot_Q9Y827 [cytoplasm] -> H+ [lipid particle] + oleate [lipid particle] + 1-acylglycerophosphocholine (18:0) [lipid particle]
   Genes: YEX5_SCHPO

224. PC phospholipase A2 (1-18:1, 2-18:1), lipid particle (No1) (r_3323No1)
   H2O [lipid particle] + phosphatidylcholine (1-18:1, 2-18:1) [lipid particle] + 2.05e-05 prot_Q9Y827 [cytoplasm] -> H+ [lipid particle] + oleate [lipid particle] + 1-acylglycerophosphocholine (18:1) [lipid particle]
   Genes: YEX5_SCHPO

225. PE phospholipase A2 (1-16:0, 2-16:1), lipid particle (No1) (r_3324No1)
   H2O [lipid particle] + phosphatidylethanolamine (1-16:0, 2-16:1) [lipid particle] + 2.05e-05 prot_Q9Y827 [cytoplasm] -> H+ [lipid particle] + palmitoleate [lipid particle] + 1-acylglycerophosphoethanolamine (16:0) [lipid particle]
   Genes: YEX5_SCHPO

226. PE phospholipase A2 (1-16:1, 2-16:1), lipid particle (No1) (r_3325No1)
   H2O [lipid particle] + phosphatidylethanolamine (1-16:1, 2-16:1) [lipid particle] + 2.05e-05 prot_Q9Y827 [cytoplasm] -> H+ [lipid particle] + palmitoleate [lipid particle] + 1-acylglycerophosphoethanolamine (16:1) [lipid particle]
   Genes: YEX5_SCHPO

227. PE phospholipase A2 (1-18:0, 2-16:1), lipid particle (No1) (r_3326No1)
   H2O [lipid particle] + phosphatidylethanolamine (1-18:0, 2-16:1) [lipid particle] + 2.05e-05 prot_Q9Y827 [cytoplasm] -> H+ [lipid particle] + palmitoleate [lipid particle] + 1-acylglycerophosphoethanolamine (18:0) [lipid particle]
   Genes: YEX5_SCHPO

228. PE phospholipase A2 (1-18:1, 2-16:1), lipid particle (No1) (r_3327No1)
   H2O [lipid particle] + phosphatidylethanolamine (1-18:1, 2-16:1) [lipid particle] + 2.05e-05 prot_Q9Y827 [cytoplasm] -> H+ [lipid particle] + palmitoleate [lipid particle] + 1-acylglycerophosphoethanolamine (18:1) [lipid particle]
   Genes: YEX5_SCHPO

229. PE phospholipase A2 (1-16:0, 2-18:1), lipid particle (No1) (r_3328No1)
   H2O [lipid particle] + phosphatidylethanolamine (1-16:0, 2-18:1) [lipid particle] + 2.05e-05 prot_Q9Y827 [cytoplasm] -> H+ [lipid particle] + oleate [lipid particle] + 1-acylglycerophosphoethanolamine (16:0) [lipid particle]
   Genes: YEX5_SCHPO

230. PE phospholipase A2 (1-16:1, 2-18:1), lipid particle (No1) (r_3329No1)
   H2O [lipid particle] + phosphatidylethanolamine (1-16:1, 2-18:1) [lipid particle] + 2.05e-05 prot_Q9Y827 [cytoplasm] -> H+ [lipid particle] + oleate [lipid particle] + 1-acylglycerophosphoethanolamine (16:1) [lipid particle]
   Genes: YEX5_SCHPO

231. PE phospholipase A2 (1-18:0, 2-18:1), lipid particle (No1) (r_3330No1)
   H2O [lipid particle] + phosphatidylethanolamine (1-18:0, 2-18:1) [lipid particle] + 2.05e-05 prot_Q9Y827 [cytoplasm] -> H+ [lipid particle] + oleate [lipid particle] + 1-acylglycerophosphoethanolamine (18:0) [lipid particle]
   Genes: YEX5_SCHPO

232. PE phospholipase A2 (1-18:1, 2-18:1), lipid particle (No1) (r_3331No1)
   H2O [lipid particle] + phosphatidylethanolamine (1-18:1, 2-18:1) [lipid particle] + 2.05e-05 prot_Q9Y827 [cytoplasm] -> H+ [lipid particle] + oleate [lipid particle] + 1-acylglycerophosphoethanolamine (18:1) [lipid particle]
   Genes: YEX5_SCHPO

233. acyl-CoA:sterol acyltransferase (oleoyl-CoA:episterol), ER membrane (No1) (r_0126No1)
   oleoyl-CoA [endoplasmic reticulum membrane] + episterol [endoplasmic reticulum membrane] + 2.69e-08 prot_Q10269 [cytoplasm] -> coenzyme A [endoplasmic reticulum membrane] + episteryl oleate [endoplasmic reticulum membrane]
   Genes: AREH1_SCHPO

234. acyl-CoA:sterol acyltransferase (oleoyl-CoA:episterol), ER membrane (reversible) (No1) (r_0126_REVNo1)
   coenzyme A [endoplasmic reticulum membrane] + episteryl oleate [endoplasmic reticulum membrane] + 2.69e-08 prot_Q10269 [cytoplasm] -> oleoyl-CoA [endoplasmic reticulum membrane] + episterol [endoplasmic reticulum membrane]
   Genes: AREH1_SCHPO

235. acyl-CoA:sterol acyltransferase (oleoyl-CoA:ergosterol), ER membrane (No1) (r_0127No1)
   oleoyl-CoA [endoplasmic reticulum membrane] + ergosterol [endoplasmic reticulum membrane] + 2.69e-08 prot_Q10269 [cytoplasm] -> coenzyme A [endoplasmic reticulum membrane] + ergosteryl oleate [endoplasmic reticulum membrane]
   Genes: AREH1_SCHPO

236. acyl-CoA:sterol acyltransferase (oleoyl-CoA:ergosterol), ER membrane (reversible) (No1) (r_0127_REVNo1)
   coenzyme A [endoplasmic reticulum membrane] + ergosteryl oleate [endoplasmic reticulum membrane] + 2.69e-08 prot_Q10269 [cytoplasm] -> oleoyl-CoA [endoplasmic reticulum membrane] + ergosterol [endoplasmic reticulum membrane]
   Genes: AREH1_SCHPO

237. acyl-CoA:sterol acyltransferase (oleoyl-CoA:fecosterol), ER membrane (No1) (r_0128No1)
   oleoyl-CoA [endoplasmic reticulum membrane] + fecosterol [endoplasmic reticulum membrane] + 2.69e-08 prot_Q10269 [cytoplasm] -> coenzyme A [endoplasmic reticulum membrane] + fecosteryl oleate [endoplasmic reticulum membrane]
   Genes: AREH1_SCHPO

238. acyl-CoA:sterol acyltransferase (oleoyl-CoA:fecosterol), ER membrane (reversible) (No1) (r_0128_REVNo1)
   coenzyme A [endoplasmic reticulum membrane] + fecosteryl oleate [endoplasmic reticulum membrane] + 2.69e-08 prot_Q10269 [cytoplasm] -> oleoyl-CoA [endoplasmic reticulum membrane] + fecosterol [endoplasmic reticulum membrane]
   Genes: AREH1_SCHPO

239. acyl-CoA:sterol acyltransferase (oleoyl-CoA:lanosterol), ER membrane (No1) (r_0129No1)
   oleoyl-CoA [endoplasmic reticulum membrane] + lanosterol [endoplasmic reticulum membrane] + 2.69e-08 prot_Q10269 [cytoplasm] -> coenzyme A [endoplasmic reticulum membrane] + lanosteryl oleate [endoplasmic reticulum membrane]
   Genes: AREH1_SCHPO

240. acyl-CoA:sterol acyltransferase (oleoyl-CoA:lanosterol), ER membrane (reversible) (No1) (r_0129_REVNo1)
   coenzyme A [endoplasmic reticulum membrane] + lanosteryl oleate [endoplasmic reticulum membrane] + 2.69e-08 prot_Q10269 [cytoplasm] -> oleoyl-CoA [endoplasmic reticulum membrane] + lanosterol [endoplasmic reticulum membrane]
   Genes: AREH1_SCHPO

241. acyl-CoA:sterol acyltransferase (oleoyl-CoA:zymosterol), ER membrane (No1) (r_0130No1)
   oleoyl-CoA [endoplasmic reticulum membrane] + zymosterol [endoplasmic reticulum membrane] + 2.69e-08 prot_Q10269 [cytoplasm] -> coenzyme A [endoplasmic reticulum membrane] + zymosteryl oleate [endoplasmic reticulum membrane]
   Genes: AREH1_SCHPO

242. acyl-CoA:sterol acyltransferase (oleoyl-CoA:zymosterol), ER membrane (reversible) (No1) (r_0130_REVNo1)
   coenzyme A [endoplasmic reticulum membrane] + zymosteryl oleate [endoplasmic reticulum membrane] + 2.69e-08 prot_Q10269 [cytoplasm] -> oleoyl-CoA [endoplasmic reticulum membrane] + zymosterol [endoplasmic reticulum membrane]
   Genes: AREH1_SCHPO

243. diacylglycerol acyltransferase (1-16:0, 2-16:1, 3-18:1), ER membrane (arm) (arm_r_2392)
   oleoyl-CoA + diglyceride (1-16:0, 2-16:1) -> pmet_r_2392  (endoplasmic reticulum membrane)
   Genes: AREH1_SCHPO or DGAT2_SCHPO

244. diacylglycerol acyltransferase (1-16:0, 2-16:1, 3-18:1), ER membrane (No1) (r_2392No1)
   2.69e-08 prot_Q10269 [cytoplasm] + pmet_r_2392 [endoplasmic reticulum membrane] -> coenzyme A [endoplasmic reticulum membrane] + triglyceride (1-16:0, 2-16:1, 3-18:1) [endoplasmic reticulum membrane]
   Genes: AREH1_SCHPO

245. diacylglycerol acyltransferase (1-16:0, 2-16:1, 3-18:1), ER membrane (No2) (r_2392No2)
   0.00032051 prot_O74850 [cytoplasm] + pmet_r_2392 [endoplasmic reticulum membrane] -> coenzyme A [endoplasmic reticulum membrane] + triglyceride (1-16:0, 2-16:1, 3-18:1) [endoplasmic reticulum membrane]
   Genes: DGAT2_SCHPO

246. diacylglycerol acyltransferase (1-16:0, 2-18:1, 3-18:1), ER membrane (arm) (arm_r_2393)
   oleoyl-CoA + diglyceride (1-16:0, 2-18:1) -> pmet_r_2393  (endoplasmic reticulum membrane)
   Genes: AREH1_SCHPO or DGAT2_SCHPO

247. diacylglycerol acyltransferase (1-16:0, 2-18:1, 3-18:1), ER membrane (No1) (r_2393No1)
   2.69e-08 prot_Q10269 [cytoplasm] + pmet_r_2393 [endoplasmic reticulum membrane] -> coenzyme A [endoplasmic reticulum membrane] + triglyceride (1-16:0, 2-18:1, 3-18:1) [endoplasmic reticulum membrane]
   Genes: AREH1_SCHPO

248. diacylglycerol acyltransferase (1-16:0, 2-18:1, 3-18:1), ER membrane (No2) (r_2393No2)
   0.00032051 prot_O74850 [cytoplasm] + pmet_r_2393 [endoplasmic reticulum membrane] -> coenzyme A [endoplasmic reticulum membrane] + triglyceride (1-16:0, 2-18:1, 3-18:1) [endoplasmic reticulum membrane]
   Genes: DGAT2_SCHPO

249. diacylglycerol acyltransferase (1-16:1, 2-16:1, 3-18:1), ER membrane (arm) (arm_r_2394)
   oleoyl-CoA + diglyceride (1-16:1, 2-16:1) -> pmet_r_2394  (endoplasmic reticulum membrane)
   Genes: AREH1_SCHPO or DGAT2_SCHPO

250. diacylglycerol acyltransferase (1-16:1, 2-16:1, 3-18:1), ER membrane (No1) (r_2394No1)
   2.69e-08 prot_Q10269 [cytoplasm] + pmet_r_2394 [endoplasmic reticulum membrane] -> coenzyme A [endoplasmic reticulum membrane] + triglyceride (1-16:1, 2-16:1, 3-18:1) [endoplasmic reticulum membrane]
   Genes: AREH1_SCHPO

251. diacylglycerol acyltransferase (1-16:1, 2-16:1, 3-18:1), ER membrane (No2) (r_2394No2)
   0.00032051 prot_O74850 [cytoplasm] + pmet_r_2394 [endoplasmic reticulum membrane] -> coenzyme A [endoplasmic reticulum membrane] + triglyceride (1-16:1, 2-16:1, 3-18:1) [endoplasmic reticulum membrane]
   Genes: DGAT2_SCHPO

252. diacylglycerol acyltransferase (1-16:1, 2-18:1, 3-18:1), ER membrane (arm) (arm_r_2395)
   oleoyl-CoA + diglyceride (1-16:1, 2-18:1) -> pmet_r_2395  (endoplasmic reticulum membrane)
   Genes: AREH1_SCHPO or DGAT2_SCHPO

253. diacylglycerol acyltransferase (1-16:1, 2-18:1, 3-18:1), ER membrane (No1) (r_2395No1)
   2.69e-08 prot_Q10269 [cytoplasm] + pmet_r_2395 [endoplasmic reticulum membrane] -> coenzyme A [endoplasmic reticulum membrane] + triglyceride (1-16:1, 2-18:1, 3-18:1) [endoplasmic reticulum membrane]
   Genes: AREH1_SCHPO

254. diacylglycerol acyltransferase (1-16:1, 2-18:1, 3-18:1), ER membrane (No2) (r_2395No2)
   0.00032051 prot_O74850 [cytoplasm] + pmet_r_2395 [endoplasmic reticulum membrane] -> coenzyme A [endoplasmic reticulum membrane] + triglyceride (1-16:1, 2-18:1, 3-18:1) [endoplasmic reticulum membrane]
   Genes: DGAT2_SCHPO

255. diacylglycerol acyltransferase (1-18:0, 2-16:1, 3-18:1), ER membrane (arm) (arm_r_2396)
   oleoyl-CoA + diglyceride (1-18:0, 2-16:1) -> pmet_r_2396  (endoplasmic reticulum membrane)
   Genes: AREH1_SCHPO or DGAT2_SCHPO

256. diacylglycerol acyltransferase (1-18:0, 2-16:1, 3-18:1), ER membrane (No1) (r_2396No1)
   2.69e-08 prot_Q10269 [cytoplasm] + pmet_r_2396 [endoplasmic reticulum membrane] -> coenzyme A [endoplasmic reticulum membrane] + triglyceride (1-18:0, 2-16:1, 3-18:1) [endoplasmic reticulum membrane]
   Genes: AREH1_SCHPO

257. diacylglycerol acyltransferase (1-18:0, 2-16:1, 3-18:1), ER membrane (No2) (r_2396No2)
   0.00032051 prot_O74850 [cytoplasm] + pmet_r_2396 [endoplasmic reticulum membrane] -> coenzyme A [endoplasmic reticulum membrane] + triglyceride (1-18:0, 2-16:1, 3-18:1) [endoplasmic reticulum membrane]
   Genes: DGAT2_SCHPO

258. diacylglycerol acyltransferase (1-18:0, 2-18:1, 3-18:1), ER membrane (arm) (arm_r_2397)
   oleoyl-CoA + diglyceride (1-18:0, 2-18:1) -> pmet_r_2397  (endoplasmic reticulum membrane)
   Genes: AREH1_SCHPO or DGAT2_SCHPO

259. diacylglycerol acyltransferase (1-18:0, 2-18:1, 3-18:1), ER membrane (No1) (r_2397No1)
   2.69e-08 prot_Q10269 [cytoplasm] + pmet_r_2397 [endoplasmic reticulum membrane] -> coenzyme A [endoplasmic reticulum membrane] + triglyceride (1-18:0, 2-18:1, 3-18:1) [endoplasmic reticulum membrane]
   Genes: AREH1_SCHPO

260. diacylglycerol acyltransferase (1-18:0, 2-18:1, 3-18:1), ER membrane (No2) (r_2397No2)
   0.00032051 prot_O74850 [cytoplasm] + pmet_r_2397 [endoplasmic reticulum membrane] -> coenzyme A [endoplasmic reticulum membrane] + triglyceride (1-18:0, 2-18:1, 3-18:1) [endoplasmic reticulum membrane]
   Genes: DGAT2_SCHPO

261. diacylglycerol acyltransferase (1-18:1, 2-16:1, 3-18:1), ER membrane (arm) (arm_r_2398)
   oleoyl-CoA + diglyceride (1-18:1, 2-16:1) -> pmet_r_2398  (endoplasmic reticulum membrane)
   Genes: AREH1_SCHPO or DGAT2_SCHPO

262. diacylglycerol acyltransferase (1-18:1, 2-16:1, 3-18:1), ER membrane (No1) (r_2398No1)
   2.69e-08 prot_Q10269 [cytoplasm] + pmet_r_2398 [endoplasmic reticulum membrane] -> coenzyme A [endoplasmic reticulum membrane] + triglyceride (1-18:1, 2-16:1, 3-18:1) [endoplasmic reticulum membrane]
   Genes: AREH1_SCHPO

263. diacylglycerol acyltransferase (1-18:1, 2-16:1, 3-18:1), ER membrane (No2) (r_2398No2)
   0.00032051 prot_O74850 [cytoplasm] + pmet_r_2398 [endoplasmic reticulum membrane] -> coenzyme A [endoplasmic reticulum membrane] + triglyceride (1-18:1, 2-16:1, 3-18:1) [endoplasmic reticulum membrane]
   Genes: DGAT2_SCHPO

264. diacylglycerol acyltransferase (1-18:1, 2-18:1, 3-18:1), ER membrane (arm) (arm_r_2399)
   oleoyl-CoA + diglyceride (1-18:1, 2-18:1) -> pmet_r_2399  (endoplasmic reticulum membrane)
   Genes: AREH1_SCHPO or DGAT2_SCHPO

265. diacylglycerol acyltransferase (1-18:1, 2-18:1, 3-18:1), ER membrane (No1) (r_2399No1)
   2.69e-08 prot_Q10269 [cytoplasm] + pmet_r_2399 [endoplasmic reticulum membrane] -> coenzyme A [endoplasmic reticulum membrane] + triglyceride (1-18:1, 2-18:1, 3-18:1) [endoplasmic reticulum membrane]
   Genes: AREH1_SCHPO

266. diacylglycerol acyltransferase (1-18:1, 2-18:1, 3-18:1), ER membrane (No2) (r_2399No2)
   0.00032051 prot_O74850 [cytoplasm] + pmet_r_2399 [endoplasmic reticulum membrane] -> coenzyme A [endoplasmic reticulum membrane] + triglyceride (1-18:1, 2-18:1, 3-18:1) [endoplasmic reticulum membrane]
   Genes: DGAT2_SCHPO

267. acyl-CoA:sterol acyltransferase (palmitoleoyl-CoA:zymosterol), ER membrane (No1) (r_0135No1)
   palmitoleoyl-CoA(4-) [endoplasmic reticulum membrane] + zymosterol [endoplasmic reticulum membrane] + 2.69e-08 prot_Q10269 [cytoplasm] -> coenzyme A [endoplasmic reticulum membrane] + zymosteryl palmitoleate [endoplasmic reticulum membrane]
   Genes: AREH1_SCHPO

268. acyl-CoA:sterol acyltransferase (palmitoleoyl-CoA:zymosterol), ER membrane (reversible) (No1) (r_0135_REVNo1)
   coenzyme A [endoplasmic reticulum membrane] + zymosteryl palmitoleate [endoplasmic reticulum membrane] + 2.69e-08 prot_Q10269 [cytoplasm] -> palmitoleoyl-CoA(4-) [endoplasmic reticulum membrane] + zymosterol [endoplasmic reticulum membrane]
   Genes: AREH1_SCHPO

269. acyl-CoA:sterol acyltransferase (palmitoleoyl-CoA:episterol), ER membrane (No1) (r_0131No1)
   palmitoleoyl-CoA(4-) [endoplasmic reticulum membrane] + episterol [endoplasmic reticulum membrane] + 2.69e-08 prot_Q10269 [cytoplasm] -> coenzyme A [endoplasmic reticulum membrane] + episteryl palmitoleate [endoplasmic reticulum membrane]
   Genes: AREH1_SCHPO

270. acyl-CoA:sterol acyltransferase (palmitoleoyl-CoA:episterol), ER membrane (reversible) (No1) (r_0131_REVNo1)
   coenzyme A [endoplasmic reticulum membrane] + episteryl palmitoleate [endoplasmic reticulum membrane] + 2.69e-08 prot_Q10269 [cytoplasm] -> palmitoleoyl-CoA(4-) [endoplasmic reticulum membrane] + episterol [endoplasmic reticulum membrane]
   Genes: AREH1_SCHPO

271. acyl-CoA:sterol acyltransferase (palmitoleoyl-CoA:ergosterol), ER membrane (No1) (r_0132No1)
   palmitoleoyl-CoA(4-) [endoplasmic reticulum membrane] + ergosterol [endoplasmic reticulum membrane] + 2.69e-08 prot_Q10269 [cytoplasm] -> coenzyme A [endoplasmic reticulum membrane] + ergosteryl palmitoleate [endoplasmic reticulum membrane]
   Genes: AREH1_SCHPO

272. acyl-CoA:sterol acyltransferase (palmitoleoyl-CoA:ergosterol), ER membrane (reversible) (No1) (r_0132_REVNo1)
   coenzyme A [endoplasmic reticulum membrane] + ergosteryl palmitoleate [endoplasmic reticulum membrane] + 2.69e-08 prot_Q10269 [cytoplasm] -> palmitoleoyl-CoA(4-) [endoplasmic reticulum membrane] + ergosterol [endoplasmic reticulum membrane]
   Genes: AREH1_SCHPO

273. acyl-CoA:sterol acyltransferase (palmitoleoyl-CoA:fecosterol), ER membrane (No1) (r_0133No1)
   palmitoleoyl-CoA(4-) [endoplasmic reticulum membrane] + fecosterol [endoplasmic reticulum membrane] + 2.69e-08 prot_Q10269 [cytoplasm] -> coenzyme A [endoplasmic reticulum membrane] + fecosteryl palmitoleate [endoplasmic reticulum membrane]
   Genes: AREH1_SCHPO

274. acyl-CoA:sterol acyltransferase (palmitoleoyl-CoA:fecosterol), ER membrane (reversible) (No1) (r_0133_REVNo1)
   coenzyme A [endoplasmic reticulum membrane] + fecosteryl palmitoleate [endoplasmic reticulum membrane] + 2.69e-08 prot_Q10269 [cytoplasm] -> palmitoleoyl-CoA(4-) [endoplasmic reticulum membrane] + fecosterol [endoplasmic reticulum membrane]
   Genes: AREH1_SCHPO

275. acyl-CoA:sterol acyltransferase (palmitoleoyl-CoA:lanosterol), ER membrane (No1) (r_0134No1)
   palmitoleoyl-CoA(4-) [endoplasmic reticulum membrane] + lanosterol [endoplasmic reticulum membrane] + 2.69e-08 prot_Q10269 [cytoplasm] -> coenzyme A [endoplasmic reticulum membrane] + lanosteryl palmitoleate [endoplasmic reticulum membrane]
   Genes: AREH1_SCHPO

276. acyl-CoA:sterol acyltransferase (palmitoleoyl-CoA:lanosterol), ER membrane (reversible) (No1) (r_0134_REVNo1)
   coenzyme A [endoplasmic reticulum membrane] + lanosteryl palmitoleate [endoplasmic reticulum membrane] + 2.69e-08 prot_Q10269 [cytoplasm] -> palmitoleoyl-CoA(4-) [endoplasmic reticulum membrane] + lanosterol [endoplasmic reticulum membrane]
   Genes: AREH1_SCHPO

277. diacylglycerol acyltransferase (1-16:0, 2-16:1, 3-16:1), ER membrane (arm) (arm_r_2376)
   palmitoleoyl-CoA(4-) + diglyceride (1-16:0, 2-16:1) -> pmet_r_2376  (endoplasmic reticulum membrane)
   Genes: AREH1_SCHPO or DGAT2_SCHPO

278. diacylglycerol acyltransferase (1-16:0, 2-16:1, 3-16:1), ER membrane (No1) (r_2376No1)
   2.69e-08 prot_Q10269 [cytoplasm] + pmet_r_2376 [endoplasmic reticulum membrane] -> coenzyme A [endoplasmic reticulum membrane] + triglyceride (1-16:0, 2-16:1, 3-16:1) [endoplasmic reticulum membrane]
   Genes: AREH1_SCHPO

279. diacylglycerol acyltransferase (1-16:0, 2-16:1, 3-16:1), ER membrane (No2) (r_2376No2)
   0.00032051 prot_O74850 [cytoplasm] + pmet_r_2376 [endoplasmic reticulum membrane] -> coenzyme A [endoplasmic reticulum membrane] + triglyceride (1-16:0, 2-16:1, 3-16:1) [endoplasmic reticulum membrane]
   Genes: DGAT2_SCHPO

280. diacylglycerol acyltransferase (1-16:0, 2-18:1, 3-16:1), ER membrane (arm) (arm_r_2377)
   palmitoleoyl-CoA(4-) + diglyceride (1-16:0, 2-18:1) -> pmet_r_2377  (endoplasmic reticulum membrane)
   Genes: AREH1_SCHPO or DGAT2_SCHPO

281. diacylglycerol acyltransferase (1-16:0, 2-18:1, 3-16:1), ER membrane (No1) (r_2377No1)
   2.69e-08 prot_Q10269 [cytoplasm] + pmet_r_2377 [endoplasmic reticulum membrane] -> coenzyme A [endoplasmic reticulum membrane] + triglyceride (1-16:0, 2-18:1, 3-16:1) [endoplasmic reticulum membrane]
   Genes: AREH1_SCHPO

282. diacylglycerol acyltransferase (1-16:0, 2-18:1, 3-16:1), ER membrane (No2) (r_2377No2)
   0.00032051 prot_O74850 [cytoplasm] + pmet_r_2377 [endoplasmic reticulum membrane] -> coenzyme A [endoplasmic reticulum membrane] + triglyceride (1-16:0, 2-18:1, 3-16:1) [endoplasmic reticulum membrane]
   Genes: DGAT2_SCHPO

283. diacylglycerol acyltransferase (1-16:1, 2-16:1, 3-16:1), ER membrane (arm) (arm_r_2378)
   palmitoleoyl-CoA(4-) + diglyceride (1-16:1, 2-16:1) -> pmet_r_2378  (endoplasmic reticulum membrane)
   Genes: AREH1_SCHPO or DGAT2_SCHPO

284. diacylglycerol acyltransferase (1-16:1, 2-16:1, 3-16:1), ER membrane (No1) (r_2378No1)
   2.69e-08 prot_Q10269 [cytoplasm] + pmet_r_2378 [endoplasmic reticulum membrane] -> coenzyme A [endoplasmic reticulum membrane] + triglyceride (1-16:1, 2-16:1, 3-16:1) [endoplasmic reticulum membrane]
   Genes: AREH1_SCHPO

285. diacylglycerol acyltransferase (1-16:1, 2-16:1, 3-16:1), ER membrane (No2) (r_2378No2)
   0.00032051 prot_O74850 [cytoplasm] + pmet_r_2378 [endoplasmic reticulum membrane] -> coenzyme A [endoplasmic reticulum membrane] + triglyceride (1-16:1, 2-16:1, 3-16:1) [endoplasmic reticulum membrane]
   Genes: DGAT2_SCHPO

286. diacylglycerol acyltransferase (1-16:1, 2-18:1, 3-16:1), ER membrane (arm) (arm_r_2379)
   palmitoleoyl-CoA(4-) + diglyceride (1-16:1, 2-18:1) -> pmet_r_2379  (endoplasmic reticulum membrane)
   Genes: AREH1_SCHPO or DGAT2_SCHPO

287. diacylglycerol acyltransferase (1-16:1, 2-18:1, 3-16:1), ER membrane (No1) (r_2379No1)
   2.69e-08 prot_Q10269 [cytoplasm] + pmet_r_2379 [endoplasmic reticulum membrane] -> coenzyme A [endoplasmic reticulum membrane] + triglyceride (1-16:1, 2-18:1, 3-16:1) [endoplasmic reticulum membrane]
   Genes: AREH1_SCHPO

288. diacylglycerol acyltransferase (1-16:1, 2-18:1, 3-16:1), ER membrane (No2) (r_2379No2)
   0.00032051 prot_O74850 [cytoplasm] + pmet_r_2379 [endoplasmic reticulum membrane] -> coenzyme A [endoplasmic reticulum membrane] + triglyceride (1-16:1, 2-18:1, 3-16:1) [endoplasmic reticulum membrane]
   Genes: DGAT2_SCHPO

289. diacylglycerol acyltransferase (1-18:0, 2-16:1, 3-16:1), ER membrane (arm) (arm_r_2380)
   palmitoleoyl-CoA(4-) + diglyceride (1-18:0, 2-16:1) -> pmet_r_2380  (endoplasmic reticulum membrane)
   Genes: AREH1_SCHPO or DGAT2_SCHPO

290. diacylglycerol acyltransferase (1-18:0, 2-16:1, 3-16:1), ER membrane (No1) (r_2380No1)
   2.69e-08 prot_Q10269 [cytoplasm] + pmet_r_2380 [endoplasmic reticulum membrane] -> coenzyme A [endoplasmic reticulum membrane] + triglyceride (1-18:0, 2-16:1, 3-16:1) [endoplasmic reticulum membrane]
   Genes: AREH1_SCHPO

291. diacylglycerol acyltransferase (1-18:0, 2-16:1, 3-16:1), ER membrane (No2) (r_2380No2)
   0.00032051 prot_O74850 [cytoplasm] + pmet_r_2380 [endoplasmic reticulum membrane] -> coenzyme A [endoplasmic reticulum membrane] + triglyceride (1-18:0, 2-16:1, 3-16:1) [endoplasmic reticulum membrane]
   Genes: DGAT2_SCHPO

292. diacylglycerol acyltransferase (1-18:0, 2-18:1, 3-16:1), ER membrane (arm) (arm_r_2381)
   palmitoleoyl-CoA(4-) + diglyceride (1-18:0, 2-18:1) -> pmet_r_2381  (endoplasmic reticulum membrane)
   Genes: AREH1_SCHPO or DGAT2_SCHPO

293. diacylglycerol acyltransferase (1-18:0, 2-18:1, 3-16:1), ER membrane (No1) (r_2381No1)
   2.69e-08 prot_Q10269 [cytoplasm] + pmet_r_2381 [endoplasmic reticulum membrane] -> coenzyme A [endoplasmic reticulum membrane] + triglyceride (1-18:0, 2-18:1, 3-16:1) [endoplasmic reticulum membrane]
   Genes: AREH1_SCHPO

294. diacylglycerol acyltransferase (1-18:0, 2-18:1, 3-16:1), ER membrane (No2) (r_2381No2)
   0.00032051 prot_O74850 [cytoplasm] + pmet_r_2381 [endoplasmic reticulum membrane] -> coenzyme A [endoplasmic reticulum membrane] + triglyceride (1-18:0, 2-18:1, 3-16:1) [endoplasmic reticulum membrane]
   Genes: DGAT2_SCHPO

295. diacylglycerol acyltransferase (1-18:1, 2-16:1, 3-16:1), ER membrane (arm) (arm_r_2382)
   palmitoleoyl-CoA(4-) + diglyceride (1-18:1, 2-16:1) -> pmet_r_2382  (endoplasmic reticulum membrane)
   Genes: AREH1_SCHPO or DGAT2_SCHPO

296. diacylglycerol acyltransferase (1-18:1, 2-16:1, 3-16:1), ER membrane (No1) (r_2382No1)
   2.69e-08 prot_Q10269 [cytoplasm] + pmet_r_2382 [endoplasmic reticulum membrane] -> coenzyme A [endoplasmic reticulum membrane] + triglyceride (1-18:1, 2-16:1, 3-16:1) [endoplasmic reticulum membrane]
   Genes: AREH1_SCHPO

297. diacylglycerol acyltransferase (1-18:1, 2-16:1, 3-16:1), ER membrane (No2) (r_2382No2)
   0.00032051 prot_O74850 [cytoplasm] + pmet_r_2382 [endoplasmic reticulum membrane] -> coenzyme A [endoplasmic reticulum membrane] + triglyceride (1-18:1, 2-16:1, 3-16:1) [endoplasmic reticulum membrane]
   Genes: DGAT2_SCHPO

298. diacylglycerol acyltransferase (1-18:1, 2-18:1, 3-16:1), ER membrane (arm) (arm_r_2383)
   palmitoleoyl-CoA(4-) + diglyceride (1-18:1, 2-18:1) -> pmet_r_2383  (endoplasmic reticulum membrane)
   Genes: AREH1_SCHPO or DGAT2_SCHPO

299. diacylglycerol acyltransferase (1-18:1, 2-18:1, 3-16:1), ER membrane (No1) (r_2383No1)
   2.69e-08 prot_Q10269 [cytoplasm] + pmet_r_2383 [endoplasmic reticulum membrane] -> coenzyme A [endoplasmic reticulum membrane] + triglyceride (1-18:1, 2-18:1, 3-16:1) [endoplasmic reticulum membrane]
   Genes: AREH1_SCHPO

300. diacylglycerol acyltransferase (1-18:1, 2-18:1, 3-16:1), ER membrane (No2) (r_2383No2)
   0.00032051 prot_O74850 [cytoplasm] + pmet_r_2383 [endoplasmic reticulum membrane] -> coenzyme A [endoplasmic reticulum membrane] + triglyceride (1-18:1, 2-18:1, 3-16:1) [endoplasmic reticulum membrane]
   Genes: DGAT2_SCHPO